CCDC6
Organism: Homo sapiens

Predicted complexes listed under this subunit:
LZTS3, C1S, CCDC6 [hu.MAP2]
LZTS3, CCDC6 [hu.MAP2, hu.MAP3]
LZTS3, C1R, C1S, CCDC6, C1RL [hu.MAP3]